A KEGG organism pathway
Organism: Halobacterium noricense (Prokaryotes > Archaea > Methanobacteriota > Halobacterium)
Projected from a reference pathway through KEGG orthologs, so not all of it need apply to this organism.

[Reactions]
  trans,trans-Farnesyl diphosphate => Presqualene diphosphate. 2 trans,trans-Farnesyl diphosphate <=> Diphosphate + Presqualene diphosphate (R00702, EC 2.5.1.21). Catalysed by farnesyl-diphosphate farnesyltransferase: LT974_03110.
  Presqualene diphosphate => Squalene. Presqualene diphosphate + NADPH + H+ <=> Diphosphate + Squalene + NADP+ (R02872, EC 2.5.1.21). Catalysed by farnesyl-diphosphate farnesyltransferase: LT974_03110.

The pathway described above: Sesquiterpenoid and triterpenoid biosynthesis - Halobacterium noricense
KEGG pathway hno00909
Class: Metabolism > Metabolism of terpenoids and polyketides
